# Protein homeostasis > ubiquitin-proteasome system > 26S proteasome

Organism: Davidia involucrata
Source: MapMan bin assignment (PLAZA 5.0)

Protein homeostasis > ubiquitin-proteasome system > 26S proteasome > 20S core particle (30):
- Dinv09872
- Dinv10975
- Dinv11041
- Dinv12304
- Dinv12605
- Dinv14018
- Dinv14644
- Dinv14746
- Dinv14816
- Dinv15071
- Dinv15376
- Dinv19593
- Dinv20385
- Dinv20416
- Dinv26471
- Dinv27284
- Dinv31194
- Dinv32379
- Dinv32780
- Dinv33649
- Dinv36105
- Dinv37493
- Dinv37819
- Dinv37855
- Dinv39439
- Dinv40110
- Dinv42406
- Dinv42484
- Dinv43712
- Dinv44556

Protein homeostasis > ubiquitin-proteasome system > 26S proteasome > 19S regulatory particle (39):
Dinv00323, Dinv02260, Dinv04462, Dinv06862, Dinv06912, Dinv10165, Dinv11105, Dinv11604, Dinv12613, Dinv13251, Dinv14119, Dinv14537, Dinv19235, Dinv19452, Dinv20373, Dinv25361, Dinv26479, Dinv28747, Dinv29020, Dinv29588, Dinv30813, Dinv31787, Dinv33646, Dinv35977, Dinv36577,
Dinv37072, Dinv37501, Dinv37813, Dinv38243, Dinv38467, Dinv38812, Dinv39330, Dinv39457, Dinv40107, Dinv40336, Dinv41548, Dinv41927, Dinv42037, Dinv43030

Protein homeostasis > ubiquitin-proteasome system > 26S proteasome > regulation (1):
Dinv35542

Identifier: 19.2.5
Parent bin: Protein homeostasis > ubiquitin-proteasome system
Child terms with annotated genes: Protein homeostasis > ubiquitin-proteasome system > 26S proteasome > 20S core particle (30); Protein homeostasis > ubiquitin-proteasome system > 26S proteasome > 19S regulatory particle (39); Protein homeostasis > ubiquitin-proteasome system > 26S proteasome > regulation (1)
